EMBL GEMs Kribbia dieselivorans NBRC 106261: Transport, Outer Membrane Porin
Organism: Kribbia dieselivorans NBRC 106261
59 reactions and 1 gene.
The model file names no subsystems; reactions are grouped by the subsystem or pathway that their identifiers have in BiGG, VMH, KEGG or MetaCyc, so a group may be only a fragment of its pathway.

1. LalaDgluMdap (tripeptide) transport via diffusion (extracellular to periplasm) (3PEPTtex)
   L-alanine-D-glutamate-meso-2,6-diaminoheptanedioate [extracellular space] ⇌ L-alanine-D-glutamate-meso-2,6-diaminoheptanedioate [periplasm]

2. Acetate transport via diffusion (extracellular to periplasm) (ACtex)
   Acetate [extracellular space] ⇌ Acetate [periplasm]
   Genes: WP_083542507.1

3. Adenine transport via diffusion (extracellular to periplasm) (ADEtex)
   Adenine [extracellular space] ⇌ Adenine [periplasm]

4. Alpha-ketoglutarate transport via diffusion (extracellular to periplasm) (AKGtex)
   2-Oxoglutarate [extracellular space] ⇌ 2-Oxoglutarate [periplasm]

5. D-alanyl-D-alanine (DalaDala) transport via diffusion (extracellular to periplasm) (ALAALAtex)
   D-Alanyl-D-alanine [extracellular space] ⇌ D-Alanyl-D-alanine [periplasm]

6. GlcNAc-anhMurNAc transport via diffusion (extracellular to periplasm) (ANHGMtex)
   N-Acetyl-D-glucosamine(anhydrous)N-Acetylmuramic acid [extracellular space] ⇌ N-Acetyl-D-glucosamine(anhydrous)N-Acetylmuramic acid [periplasm]

7. Butyrate transport via diffusion (extracellular to periplasm) (BUTtex)
   Butyrate (n-C4:0) [extracellular space] ⇌ Butyrate (n-C4:0) [periplasm]
   Genes: WP_083542507.1

8. Calcium (Ca+2) transport via diffusion (extracellular to periplasm) (CA2tex), EC 3.6.3.8
   Calcium [extracellular space] ⇌ Calcium [periplasm]
   Genes: WP_083542507.1

9. Cadmium (Cd+2) transport via diffusion (extracellular to periplasm) (CD2tex)
   Cadmium [extracellular space] ⇌ Cadmium [periplasm]
   Genes: WP_083542507.1

10. Chloride (Cl-1) transport via diffusion (extracellular to periplasm) (CLtex)
   Chloride [extracellular space] ⇌ Chloride [periplasm]
   Genes: WP_083542507.1

11. CO2 transport via diffusion (extracellular to periplasm) (CO2tex)
   CO2 [extracellular space] ⇌ CO2 [periplasm]
   Genes: WP_083542507.1

12. Cobalt (Co+2) transport via diffusion (extracellular to periplasm) (COBALT2tex)
   Co2+ [extracellular space] ⇌ Co2+ [periplasm]
   Genes: WP_083542507.1

13. L-carnitine transport via diffusion (extracellular to periplasm) (CRNtex)
   L-Carnitine [extracellular space] ⇌ L-Carnitine [periplasm]

14. Copper (Cu+2) transport via diffusion (extracellular to periplasm) (CU2tex)
   Cu2+ [extracellular space] ⇌ Cu2+ [periplasm]
   Genes: WP_083542507.1

15. Copper (Cu+1) transport via diffusion (extracellular to periplasm) (CUtex)
   Cu+ [extracellular space] ⇌ Cu+ [periplasm]
   Genes: WP_083542507.1

16. Decanoate transport via diffusion (extracellular to periplasm) (DCAtex)
   Decanoate (n-C10:0) [extracellular space] ⇌ Decanoate (n-C10:0) [periplasm]

17. Ethanol transport via diffusion (extracellular to periplasm) (ETOHtex)
   Ethanol [extracellular space] ⇌ Ethanol [periplasm]
   Genes: WP_083542507.1

18. Formaldehyde transport via diffusion (extracellular to periplasm) (FALDtex)
   Formaldehyde [extracellular space] ⇌ Formaldehyde [periplasm]

19. Iron (II) transport via diffusion (extracellular to periplasm) (FE2tex)
   Fe2+ [extracellular space] ⇌ Fe2+ [periplasm]
   Genes: WP_083542507.1

20. Iron (III) transport via diffusion (extracellular to periplasm) (FE3tex)
   Fe3+ [extracellular space] ⇌ Fe3+ [periplasm]
   Genes: WP_083542507.1

21. Formate transport via diffusion (extracellular to periplasm) (FORtex)
   Formate [extracellular space] ⇌ Formate [periplasm]
   Genes: WP_083542507.1

22. D-galactose transport via diffusion (extracellular to periplasm) (GALtex)
   D-Galactose [extracellular space] ⇌ D-Galactose [periplasm]

23. D-galacturonate transport via diffusion (extracellular to periplasm) (GALURtex)
   D-Galacturonate [extracellular space] ⇌ D-Galacturonate [periplasm]
   Genes: WP_083542507.1

24. D-glucuronat transport via diffusion (extracellular to periplasm) (GLCURtex)
   D-Glucuronate [extracellular space] ⇌ D-Glucuronate [periplasm]
   Genes: WP_083542507.1

25. Glycine betaine transport via diffusion (extracellular to periplasm) (GLYBtex)
   Glycine betaine [extracellular space] ⇌ Glycine betaine [periplasm]

26. Glycerol transport via diffusion (extracellular to periplasm) (GLYCtex)
   Glycerol [extracellular space] ⇌ Glycerol [periplasm]
   Genes: WP_083542507.1

27. Glutathione transport via diffusion (extracellular to periplasm) (GTHRDtex)
   Reduced glutathione [extracellular space] ⇌ Reduced glutathione [periplasm]

28. H2O transport via diffusion (extracellular to periplasm) (H2Otex)
   H2O [extracellular space] ⇌ H2O [periplasm]
   Genes: WP_083542507.1 (can also be spontaneous)

29. H2s transport via diffusion (extracellular to periplasm) (H2Stex)
   Hydrogen sulfide [extracellular space] ⇌ Hydrogen sulfide [periplasm]

30. Hydrogen transport via diffusion (extracellular to periplasm) (H2tex)
   H2 [extracellular space] ⇌ H2 [periplasm]
   Genes: WP_083542507.1

31. Mercury (Hg+2) transport via diffusion (extracellular to periplasm) (HG2tex)
   Hg2+ [extracellular space] ⇌ Hg2+ [periplasm]

32. Proton transport via diffusion (extracellular to periplasm) (Htex)
   H+ [extracellular space] ⇌ H+ [periplasm]
   Genes: WP_083542507.1

33. Hypoxanthine transport via diffusion (extracellular to periplasm) (HYXNtex)
   Hypoxanthine [extracellular space] ⇌ Hypoxanthine [periplasm]
   Genes: WP_083542507.1

34. L-isoleucine transport via diffusion (extracellular to periplasm) (ILEtex)
   L-Isoleucine [extracellular space] ⇌ L-Isoleucine [periplasm]
   Genes: WP_083542507.1

35. Potassium transport via diffusion (extracellular to periplasm) (Ktex)
   Potassium [extracellular space] ⇌ Potassium [periplasm]
   Genes: WP_083542507.1

36. Lactose transport via diffusion (extracellular to periplasm) (LCTStex)
   Lactose [extracellular space] ⇌ Lactose [periplasm]

37. L-leucine transport via diffusion (extracellular to periplasm) (LEUtex)
   L-Leucine [extracellular space] ⇌ L-Leucine [periplasm]
   Genes: WP_083542507.1

38. Methanol transport via diffusion (extracellular to periplasm) (MEOHtex)
   Methanol [extracellular space] ⇌ Methanol [periplasm]
   Genes: WP_083542507.1

39. Magnesium (Mg+2) transport via diffusion (extracellular to periplasm) (MG2tex)
   Magnesium [extracellular space] ⇌ Magnesium [periplasm]
   Genes: WP_083542507.1

40. Manganese (Mn+2) transport via diffusion (extracellular to periplasm) (MNtex)
   Mn2+ [extracellular space] ⇌ Mn2+ [periplasm]
   Genes: WP_083542507.1

41. Methanesulfonate transport via diffusion (extracellular to periplasm) (MSO3tex)
   Methanesulfonate [extracellular space] ⇌ Methanesulfonate [periplasm]
   Genes: WP_083542507.1

42. Sodium transport via diffusion (extracellular to periplasm) (NAtex)
   Sodium [extracellular space] ⇌ Sodium [periplasm]
   Genes: WP_083542507.1

43. Ammonia transport via diffusion (extracellular to periplasm) (NH4tex)
   Ammonium [extracellular space] ⇌ Ammonium [periplasm]
   Genes: WP_083542507.1 (can also be spontaneous)

44. Nickel transport via diffusion (extracellular to periplasm) (NI2tex)
   Nickel [extracellular space] ⇌ Nickel [periplasm]
   Genes: WP_083542507.1

45. Nitrite transport via diffusion (extracellular to periplasm) (NO2tex)
   Nitrite [extracellular space] ⇌ Nitrite [periplasm]
   Genes: WP_083542507.1

46. Nitrate transport via diffusion (extracellular to periplasm) (NO3tex)
   Nitrate [extracellular space] ⇌ Nitrate [periplasm]
   Genes: WP_083542507.1

47. Octanoate transport via diffusion (extracellular to periplasm) (OCTAtex)
   Octanoate (n-C8:0) [extracellular space] ⇌ Octanoate (n-C8:0) [periplasm]

48. Phosphate transport via diffusion (extracellular to periplasm) (PItex)
   Phosphate [extracellular space] ⇌ Phosphate [periplasm]
   Genes: WP_083542507.1

49. Propionate transport via diffusion (PPAtex)
   Propionate (n-C3:0) [extracellular space] ⇌ Propionate (n-C3:0) [periplasm]
   Genes: WP_083542507.1

50. Pyruvate transport via diffusion (extracellular to periplasm) (PYRtex)
   Pyruvate [extracellular space] ⇌ Pyruvate [periplasm]
   Genes: WP_083542507.1

51. Shikimate transport via diffusion (extracellular to periplasm) (SKMtex)
   Shikimate [extracellular space] ⇌ Shikimate [periplasm]

52. Sulfite transport via diffusion (extracellular to periplasm) (SO3tex)
   Sulfite [extracellular space] ⇌ Sulfite [periplasm]
   Genes: WP_083542507.1

53. Sulfate transport via diffusion (extracellular to periplasm) (SO4tex)
   Sulfate [extracellular space] ⇌ Sulfate [periplasm]
   Genes: WP_083542507.1

54. D-tartrate transport via diffusion (extracellular to periplasm) (TARTRDtex)
   D-tartrate [extracellular space] ⇌ D-tartrate [periplasm]

55. Taurine transport via diffusion (extracellular to periplasm) (TAURtex)
   Taurine [extracellular space] ⇌ Taurine [periplasm]
   Genes: WP_083542507.1

56. Thiosulfate transport via diffusion (extracellular to periplasm) (TSULtex)
   Thiosulfate [extracellular space] ⇌ Thiosulfate [periplasm]
   Genes: WP_083542507.1

57. UMP transport via diffusion (extracellular to periplasm) (UMPtex)
   UMP [extracellular space] ⇌ UMP [periplasm]

58. L-valine transport via diffusion (extracellular to periplasm) (VALtex)
   L-Valine [extracellular space] ⇌ L-Valine [periplasm]
   Genes: WP_083542507.1

59. Zinc (Zn+2) transport via diffusion (extracellular to periplasm) (Zn2tex)
   Zinc [extracellular space] ⇌ Zinc [periplasm]
   Genes: WP_083542507.1